L-proline degradation into L-glutamate in Flavobacterium silvisoli

Class: Amino-acid degradation. Proteins placed by automatic annotation (unreviewed entries).

Sub-pathway: L-glutamate from L-proline
Step 2 of 2: L-glutamate gamma-semialdehyde dehydrogenase (EC 1.2.1.88). Genes: pruA (EZL74_06520, A0A4Q9Z2M2)
  L-glutamate 5-semialdehyde + NAD(+) + H2O = L-glutamate + NADH + 2 H(+) [RHEA:30235]
